BAZ1B: predicted functional interactions
Reactome functional interaction network. Organism: Homo sapiens.

- BAZ1B has a predicted functional interaction (classifier score) with ACTL6A (0.97), ARID2 (0.89), ASF1A (0.89), ATAD5 (0.92), BAZ1A (0.96), BAZ2A (0.92), BRD3 (0.90), BRPF1 (0.89), CBX3 (0.91), CDK12 (0.91), CHD3 (0.96), CHD4 (0.94), EED (0.91), FBL (0.88), GATA4 (0.91), GTF2I (0.91), H1-2 (0.89), H1-4 (0.89), H2AZ1 (0.89), HDAC11 (0.89), HDGF (0.91), HMGN2 (0.89), HMGN5 (0.89), HNRNPU (0.92), KAT8 (0.91), KDM4D (0.89), LYAR (0.88), NPM1 (0.88), NUCKS1 (0.89), PBRM1 (0.89), PCNA (0.91), RRP1B (0.90), RSF1 (0.89), SMARCA1 (0.98), SMARCA4 (0.95), SMARCC1 (0.98), SMARCD2 (0.89), SSRP1 (0.93), TFAM (0.93), TOP1 (0.91), TOP2A (0.89), TRIM28 (0.92), TRRAP (0.93).